Cell cycle - Caulobacter - Thalassospira indica
KEGG pathway tii04112
Organism: Thalassospira indica (Prokaryotes > Bacteria > Alphaproteobacteria > Thalassospira)
Genes are placed on KEGG's reference pathway by orthology. The organism may not use every step.
Only part of this genome's gene assignments is listed here.
Class: Cellular Processes > Cell growth and death

Interactions and regulation (reference wiring, genes placed by orthology)
- Key: -> activation, -| inhibition, => induced expression, =| repressed expression, --- binding, -+- dissociation, ..> indirect effect, -/- lost interaction, ... state change.
- dnaA => DY252_15270 [dnaB]
- DY252_13530 [lon] -| DY252_19670 [ccrM]

Genes
- DY252_13530: endopeptidase La [K01338; EC 3.4.21.53]
- clpP (DY252_13540): ATP-dependent Clp endopeptidase proteolytic subunit ClpP [K01358; EC 3.4.21.92]
- dnaA (DY252_00595): chromosomal replication initiator protein [K02313]
- DY252_15270: replicative DNA helicase [K02314; EC 5.6.2.3]
- murG (DY252_06465): undecaprenyldiphospho-muramoylpentapeptide beta-N-acetylglucosaminyltransferase [K02563; EC 2.4.1.227]
- ftsZ (DY252_06435): cell division protein FtsZ [K03531]
- clpX (DY252_13535): ATP-dependent Clp protease ATP-binding subunit ClpX [K03544]
- ftsW (DY252_06470): putative lipid II flippase FtsW [K03588; EC 2.4.99.28]
- DY252_06445: cell division protein FtsQ/DivIB [K03589]
- ftsA (DY252_06440): cell division protein FtsA [K03590]
- rseP (DY252_13340): RIP metalloprotease RseP [K11749; EC 3.4.24.-]
- DY252_19670: site-specific DNA-methyltransferase [K13581; EC 2.1.1.72]
- DY252_06860: hybrid sensor histidine kinase\/response regulator [K13587; EC 2.7.13.3]
- DY252_17425: PAS domain-containing sensor histidine kinase [K13587; EC 2.7.13.3]
- DY252_08480: GGDEF domain-containing protein [K13590; EC 2.7.7.65]
- DY252_18400: diguanylate cyclase [K13590; EC 2.7.7.65]
- DY252_20450: GGDEF domain-containing protein [K13590; EC 2.7.7.65]
- DY252_20455: GGDEF domain-containing protein [K13590; EC 2.7.7.65]
